Glycolysis in Centipeda artemidis F0399

Class: Carbohydrate degradation. Proteins placed by automatic annotation (unreviewed entries).

Sub-pathway: D-glyceraldehyde 3-phosphate and glycerone phosphate from D-glucose
Step 1 of 4: hexokinase (EC 2.7.1.1). Genes: HMPREF9555_00464 (E7N0G4), HMPREF9555_02067 (E7N4X2)
  D-fructose + ATP = D-fructose 6-phosphate + ADP + H(+) [RHEA:16125]
Step 2 of 4: glucose-6-phosphate isomerase (EC 5.3.1.9). Genes: pgi (HMPREF9555_02082, E7N4Y7)
  alpha-D-glucose 6-phosphate = beta-D-fructose 6-phosphate [RHEA:11816]
Step 3 of 4: diphosphate--fructose-6-phosphate 1-phosphotransferase (EC 2.7.1.90). Genes: pfp (HMPREF9555_01225, E7N2K9)
  beta-D-fructose 6-phosphate + diphosphate = beta-D-fructose 1,6-bisphosphate + phosphate + H(+) [RHEA:13613]
Step 3 of 4: 6-phosphofructokinase (EC 2.7.1.11). Genes: pfkA (HMPREF9555_00904, E7N1S0), pfkA (HMPREF9555_02166, E7N571)
  beta-D-fructose 6-phosphate + ATP = beta-D-fructose 1,6-bisphosphate + ADP + H(+) [RHEA:16109]

Sub-pathway: D-glyceraldehyde 3-phosphate from glycerone phosphate
Step 1 of 1: triose-phosphate isomerase (EC 5.3.1.1). Genes: tpiA (HMPREF9555_02058, E7N4W3)
  D-glyceraldehyde 3-phosphate = dihydroxyacetone phosphate [RHEA:18585]

Sub-pathway: pyruvate from D-glyceraldehyde 3-phosphate
Step 2 of 5: phosphoglycerate kinase (EC 2.7.2.3). Genes: pgk (HMPREF9555_02057, E7N4W2)
  (2R)-3-phosphoglycerate + ATP = (2R)-3-phospho-glyceroyl phosphate + ADP [RHEA:14801]
Step 3 of 5: phosphoglycerate mutase (2,3-diphosphoglycerate-dependent) (EC 5.4.2.11); phosphoglycerate mutase (2,3-diphosphoglycerate-independent) (EC 5.4.2.12). Genes: gpmI (HMPREF9555_02059, E7N4W4)
  (2R)-2-phosphoglycerate = (2R)-3-phosphoglycerate [RHEA:15901]
Step 4 of 5: phosphopyruvate hydratase (EC 4.2.1.11). Genes: eno (HMPREF9555_01012, E7N202)
  (2R)-2-phosphoglycerate = phosphoenolpyruvate + H2O [RHEA:10164]
Step 5 of 5: pyruvate kinase (EC 2.7.1.40). Genes: pyk (HMPREF9555_01456, E7N381)
  pyruvate + ATP = phosphoenolpyruvate + ADP + H(+) [RHEA:18157]

Not placed at a step:
Other members. Genes: HMPREF9555_00754 (E7N1A1)
